One subsystem of AGORA2 Novosphingobium aricivorans DSM 12444, a genome-scale metabolic model of Novosphingobium aricivorans DSM 12444, version 2.01: 25 reactions and 39 genes.
Reactions are grouped by the subsystem they have in other AGORA2 strains.

- Ethanol + NAD+ <-> Acetaldehyde + H+ + NADH in the cytoplasm. alcohol dehydrogenase (ethanol) (EC 1.1.1.1, 1.1.1.71), encoded by SARO_RS09335 or SARO_RS07175 or SARO_RS18190 or SARO_RS04970 or SARO_RS14180.
- Acetaldehyde + H2O + NAD+ -> Acetate + 2 H+ + NADH in the cytoplasm. Aldehyde Dehydrogenase (Acetaldehyde, NAD) (EC 1.2.1.3, 1.2.1.5), encoded by SARO_RS19370 or SARO_RS13905 or SARO_RS14895 or SARO_RS13105 or SARO_RS17045 or SARO_RS14550 or SARO_RS05980 or SARO_RS12605 or SARO_RS17185 or SARO_RS14210.
- Acetate + ATP + CoA -> Acetyl-CoA + AMP + Diphosphate in the cytoplasm. Acetyl Coenzyme A Synthetase (EC 6.2.1.1), encoded by SARO_RS13225 or SARO_RS13240.
- S-Acetyldihydrolipoamide + CoA <-> Acetyl-CoA + dihydrolipoamide in the cytoplasm. pyruvate dehydrogenase (dihydrolipoamide) reversible (EC 2.3.1.12), encoded by SARO_RS09760 or SARO_RS18675.
- dihydrolipoamide + NAD+ -> H+ + lipoamide + NADH in the cytoplasm. pyruvate dehydrogenase (dihydrolipoamide dehydrogenase) (EC 1.8.1.4), encoded by SARO_RS05875 or SARO_RS09755.
- D-Glyceraldehyde + H2O + NAD+ -> D-glycerate + 2 H+ + NADH in the cytoplasm. aldehyde dehydrogenase D glyceraldehyde NAD, encoded by SARO_RS14210 or SARO_RS17185 or SARO_RS12605 or SARO_RS05980 or SARO_RS14550 or SARO_RS17045 or SARO_RS13105 or SARO_RS14895 or SARO_RS19370 or SARO_RS13905.
- D-Glycerate 2-phosphate <-> H2O + Phosphoenolpyruvate in the cytoplasm. Enolase (EC 4.2.1.11), encoded by SARO_RS11185.
- ADP + H+ + Phosphoenolpyruvate -> ATP + Pyruvate in the cytoplasm. Pyruvate Kinase (EC 2.7.1.40), encoded by SARO_RS02165.
- L-lactate + NAD+ <-> H+ + NADH + Pyruvate in the cytoplasm. L-Lactate Dehydrogenase (EC 1.1.1.27), encoded by SARO_RS05235 or SARO_RS03865.
- ATP + phosphate + Pyruvate -> AMP + H+ + Phosphoenolpyruvate + Diphosphate in the cytoplasm. Pyruvate,phosphate dikinase. (EC 2.7.9.1), encoded by SARO_RS17295 or SARO_RS10610.
- beta D-glucose <-> D-glucose in the cytoplasm. aldose 1-epimerase (glucose), reversible (EC 5.1.3.3), encoded by SARO_RS04090.
- ATP + D-glucose -> ADP + D-Glucose 6-phosphate + H+ in the cytoplasm. Hexokinase (D-Glucose:ATP) (EC 2.7.1.1, 2.7.1.2), encoded by SARO_RS09495.
- D-Glucose 6-phosphate <-> beta-D-glucose 6-phosphate in the cytoplasm. alpha-D-Glucose 6-phosphate ketol-isomerase (EC 5.3.1.9), encoded by SARO_RS09055.
- beta-D-glucose 6-phosphate <-> D-Fructose 6-phosphate in the cytoplasm. beta-D-Glucose 6-phosphate ketol-isomerase (EC 5.3.1.9), encoded by SARO_RS09055.
- ATP + D-Fructose 6-phosphate -> ADP + D-Fructose 1,6-bisphosphate + H+ in the cytoplasm. Phosphofructokinase (EC 2.7.1.11), no gene assigned.
- D-Fructose 1,6-bisphosphate <-> Dihydroxyacetone phosphate + Glyceraldehyde 3-phosphate in the cytoplasm. Fructose-Bisphosphate Aldolase (EC 4.1.2.13), encoded by SARO_RS09855.
- Dihydroxyacetone phosphate <-> Glyceraldehyde 3-phosphate in the cytoplasm. Triose-Phosphate Isomerase (EC 5.3.1.1), encoded by SARO_RS10155.
- Glyceraldehyde 3-phosphate + NAD+ + phosphate <-> 3-Phospho-D-glyceroyl phosphate + H+ + NADH in the cytoplasm. Glyceraldehyde-3-Phosphate Dehydrogenase (EC 1.2.1.12, 1.2.1.59), encoded by SARO_RS09870.
- 3-Phospho-D-glycerate + ATP <-> 3-Phospho-D-glyceroyl phosphate + ADP in the cytoplasm. Phosphoglycerate Kinase (EC 2.7.2.3), encoded by SARO_RS09860.
- D-Fructose 1,6-bisphosphate + H2O -> D-Fructose 6-phosphate + phosphate in the cytoplasm. Fructose-Bisphosphatase (EC 3.1.3.11), encoded by SARO_RS00105.
- D-Glucose 6-phosphate <-> D-Fructose 6-phosphate in the cytoplasm. Glucose-6-Phosphate Isomerase (EC 5.3.1.9), encoded by SARO_RS09055.
- D-Glucose 1-phosphate <-> D-Glucose 6-phosphate in the cytoplasm. Phosphoglucomutase (EC 5.4.2.2, 5.4.2.5, 5.4.2.8), encoded by SARO_RS08300 or SARO_RS16840.
- ATP + D-Glucose 1-phosphate + H+ -> ADP alpha-D-glucoside(2-) + Diphosphate in the cytoplasm. glucose-1-phosphate adenylyltransferase (EC 2.7.7.27), encoded by unknown gene and SARO_RS08310.
- ATP + beta D-glucose -> ADP + beta-D-glucose 6-phosphate + H+ in the cytoplasm. ATPD-glucose 6-phosphotransferase (EC 2.7.1.1), encoded by SARO_RS09495.
- D-Glycerate 2-phosphate <-> 3-Phospho-D-glycerate in the cytoplasm. Phosphoglycerate Mutase (EC 5.4.2.1, 5.4.2.11, 5.4.2.12), encoded by SARO_RS16570.

Subsystem: Glycolysis/gluconeogenesis